Organism: Cereibacter azotoformans. Proteins placed by automatic annotation (unreviewed entries).

Sub-pathway: L-valine from pyruvate
Step 1 of 4: acetolactate synthase (EC 2.2.1.6). Genes: C8J28_10698 (A0A2T5K951), C8J28_10697 (A0A2T5K984)
  2 pyruvate + H(+) = (2S)-2-acetolactate + CO2 [RHEA:25249]
Step 2 of 4: ketol-acid reductoisomerase (NADP(+)) (EC 1.1.1.86); ketol-acid reductoisomerase [NAD(P)(+)] (EC 1.1.1.383). Genes: ilvC (C8J28_10992, A0A2T5K6T2)
  (2R)-2,3-dihydroxy-3-methylbutanoate + NADP(+) = (2S)-2-acetolactate + NADPH + H(+) [RHEA:22068]
  (2R,3R)-2,3-dihydroxy-3-methylpentanoate + NADP(+) = (S)-2-ethyl-2-hydroxy-3-oxobutanoate + NADPH + H(+) [RHEA:13493]
Step 3 of 4: dihydroxy-acid dehydratase (EC 4.2.1.9). Genes: ilvD (C8J28_11082, A0A2T5K6G8)
  (2R,3R)-2,3-dihydroxy-3-methylpentanoate = (S)-3-methyl-2-oxopentanoate + H2O [RHEA:27694]
  (2R)-2,3-dihydroxy-3-methylbutanoate = 3-methyl-2-oxobutanoate + H2O [RHEA:24809]
Step 4 of 4: branched-chain-amino-acid transaminase (EC 2.6.1.42). Genes: ilvE (C8J28_107181, A0A2T5K8L2)
  L-leucine + 2-oxoglutarate = 4-methyl-2-oxopentanoate + L-glutamate [RHEA:18321]
  L-isoleucine + 2-oxoglutarate = (S)-3-methyl-2-oxopentanoate + L-glutamate [RHEA:24801]
  L-valine + 2-oxoglutarate = 3-methyl-2-oxobutanoate + L-glutamate [RHEA:24813]

Pathway: L-valine biosynthesis (amino-acid biosynthesis) in Cereibacter azotoformans.
